AGORA2 Bacillus megaterium WSH 002: Nucleotide salvage pathway
Organism: Bacillus megaterium WSH 002
4 reactions and 4 genes.

1. Adenine Phosphoribosyltransferase (ADPT), EC 2.4.2.7, 2.4.2.8
   Adenine + 5-Phospho-alpha-D-ribose 1-diphosphate → AMP + Diphosphate  (cytosol)
   Genes: BMWSH_RS03240

2. Guanine Phosphoribosyltransferase (GUAPRT), EC 2.4.2.22, 2.4.2.7, 2.4.2.8
   Guanine + 5-Phospho-alpha-D-ribose 1-diphosphate → GMP + Diphosphate  (cytosol)
   Genes: BMWSH_RS24850

3. Hypoxanthine Phosphoribosyltransferase (Hypoxanthine) (HXPRT), EC 2.4.2.8
   Hypoxanthine + 5-Phospho-alpha-D-ribose 1-diphosphate → IMP + Diphosphate  (cytosol)
   Genes: BMWSH_RS24850

4. uracil phosphoribosyltransferase (UPPRT), EC 2.4.2.9
   5-Phospho-alpha-D-ribose 1-diphosphate + uracil → Diphosphate + UMP  (cytosol)
   Genes: (BMWSH_RS05050 or BMWSH_RS00605) and BMWSH_RS05050

Genes: BMWSH_RS03240, BMWSH_RS24850, BMWSH_RS05050, BMWSH_RS00605